Pathway: Other glycan degradation - Halalkalibacterium halodurans
KEGG pathway bha00511
Organism: Halalkalibacterium halodurans (Prokaryotes > Bacteria > Bacilli > Halalkalibacterium)
Genes are placed on KEGG's reference pathway by orthology. The organism may not use every step.
Class: Metabolism > Glycan biosynthesis and metabolism

Genes:
- BH2723: beta-galactosidase [K01190; EC 3.2.1.23]
- BH0791: alpha-mannosidase [K01191; EC 3.2.1.24]
- BH0789: unknown conserved protein in others (divided) [K01191; EC 3.2.1.24]
- BH0842: unknown conserved protein [K15923; EC 3.2.1.51]
